# TRIUR3_28413 targets

Organism: Triticum urartu
Source: PlantRegMap
Method: promoter scan with the factor's binding motif, no further support

Genes with the motif in their promoter (213):
EPlTURG00000000429, EPlTURG00000000566, EPlTURG00000000596, EPlTURG00000000767, EPlTURG00000000951, EPlTURG00000000962, EPlTURG00000001189, EPlTURG00000002124, EPlTURG00000002147, EPlTURG00000002253, EPlTURG00000002649, TRIUR3_00411, TRIUR3_00417, TRIUR3_00419, TRIUR3_00622, TRIUR3_00801, TRIUR3_00980, TRIUR3_01212, TRIUR3_01237, TRIUR3_01610, TRIUR3_01749, TRIUR3_01899, TRIUR3_02453, TRIUR3_02702, TRIUR3_02721,
TRIUR3_02795, TRIUR3_03267, TRIUR3_03337, TRIUR3_03491, TRIUR3_03499, TRIUR3_03771, TRIUR3_03958, TRIUR3_04093, TRIUR3_04220, TRIUR3_04394, TRIUR3_04541, TRIUR3_04600, TRIUR3_04738, TRIUR3_05039, TRIUR3_05125, TRIUR3_05652, TRIUR3_06574, TRIUR3_06958, TRIUR3_07034, TRIUR3_07510, TRIUR3_07525, TRIUR3_08112, TRIUR3_08245, TRIUR3_08258, TRIUR3_08314,
TRIUR3_08322, TRIUR3_08338, TRIUR3_08586, TRIUR3_08642, TRIUR3_08961, TRIUR3_09457, TRIUR3_09527, TRIUR3_09568, TRIUR3_09585, TRIUR3_09818, TRIUR3_09952, TRIUR3_10229, TRIUR3_10580, TRIUR3_10781, TRIUR3_10814, TRIUR3_11002, TRIUR3_11132, TRIUR3_11201, TRIUR3_11284, TRIUR3_11751, TRIUR3_12198, TRIUR3_12414, TRIUR3_12681, TRIUR3_13005, TRIUR3_13192,
TRIUR3_13319, TRIUR3_13359, TRIUR3_13567, TRIUR3_13601, TRIUR3_13842, TRIUR3_14053, TRIUR3_14224, TRIUR3_14363, TRIUR3_14797, TRIUR3_14852, TRIUR3_14874, TRIUR3_14896, TRIUR3_14924, TRIUR3_15419, TRIUR3_15559, TRIUR3_15684, TRIUR3_15785, TRIUR3_15809, TRIUR3_15840, TRIUR3_15996, TRIUR3_16186, TRIUR3_16224, TRIUR3_16566, TRIUR3_16604, TRIUR3_16789,
TRIUR3_16790, TRIUR3_16804, TRIUR3_16805, TRIUR3_16951, TRIUR3_17030, TRIUR3_17531, TRIUR3_17636, TRIUR3_17637, TRIUR3_17638, TRIUR3_17713, TRIUR3_17761, TRIUR3_18015, TRIUR3_18198, TRIUR3_18379, TRIUR3_18395, TRIUR3_18513, TRIUR3_18518, TRIUR3_18795, TRIUR3_19219, TRIUR3_19274, TRIUR3_19447, TRIUR3_19537, TRIUR3_19618, TRIUR3_19696, TRIUR3_19753,
TRIUR3_19797, TRIUR3_19897, TRIUR3_20112, TRIUR3_20189, TRIUR3_20984, TRIUR3_21052, TRIUR3_21071, TRIUR3_21422, TRIUR3_21598, TRIUR3_21684, TRIUR3_21873, TRIUR3_22017, TRIUR3_22143, TRIUR3_22164, TRIUR3_22873, TRIUR3_23010, TRIUR3_23021, TRIUR3_23033, TRIUR3_23196, TRIUR3_23375, TRIUR3_23458, TRIUR3_23518, TRIUR3_23611, TRIUR3_23639, TRIUR3_23646,
TRIUR3_23717, TRIUR3_23721, TRIUR3_24003, TRIUR3_24067, TRIUR3_24196, TRIUR3_24199, TRIUR3_24315, TRIUR3_24335, TRIUR3_24812, TRIUR3_24906, TRIUR3_24911, TRIUR3_25335, TRIUR3_25460, TRIUR3_25569, TRIUR3_25598, TRIUR3_25614, TRIUR3_25774, TRIUR3_25822, TRIUR3_25898, TRIUR3_25961, TRIUR3_26186, TRIUR3_26278, TRIUR3_26507, TRIUR3_26748, TRIUR3_27190,
TRIUR3_27235, TRIUR3_27266, TRIUR3_27384, TRIUR3_27494, TRIUR3_27525, TRIUR3_27565, TRIUR3_28063, TRIUR3_28199, TRIUR3_28226, TRIUR3_28951, TRIUR3_28956, TRIUR3_29398, TRIUR3_29475, TRIUR3_29637, TRIUR3_29764, TRIUR3_30032, TRIUR3_30618, TRIUR3_30784, TRIUR3_30808, TRIUR3_30863, TRIUR3_31443, TRIUR3_31496, TRIUR3_31762, TRIUR3_32565, TRIUR3_32648,
TRIUR3_32787, TRIUR3_32792, TRIUR3_33425, TRIUR3_33461, TRIUR3_33932, TRIUR3_34023, TRIUR3_34303, TRIUR3_34339, TRIUR3_34468, TRIUR3_34860, TRIUR3_34886, TRIUR3_34956, TRIUR3_35473
